One subsystem of Path2Models BMID000000140790, a genome-scale metabolic model of Brucella suis biovar 1 (strain 1330): 5 reactions and 8 genes.
The model assigns no subsystems; reactions are grouped by the KEGG pathway of their KEGG reaction, so a group may be only a fragment of its pathway. Arrows are two-way because the pipeline did not curate directions.

1. R03898, EC 4.2.1.35
   H2O + citraconate(2-) <=> D-erythro-3-methylmalate(2-)  (intracellular)
   Genes: leuC [BR1906] or leuD [BRA0883]
   KEGG R03898

2. (2R,3S)-3-methylmalate:NAD+ oxidoreductase, EC 1.1.1.85, 1.1.1.n5
   NADH(2-) + CO(2) + 2-oxobutanoate <=> D-erythro-3-methylmalate(2-) + NAD(+)  (intracellular)
   Genes: leuB [BRA0890]
   KEGG R00994

3. (R)-2-Methylmalate hydro-lyase, EC 4.2.1.35
   H2O + citraconate(2-) <=> D-citramalate(2-)  (intracellular)
   Genes: leuC [BR1906] or leuD [BRA0883]
   KEGG R03896

4. pyruvate:pyruvate acetaldehydetransferase (decarboxylating), EC 2.2.1.6, 4.1.3.18
   H(+) + 2 pyruvate <=> CO(2) + 2-acetyllactate  (intracellular)
   Genes: ilvN [BR1388] or BR_RS06415 [BR1389] or BR_RS14470 [BRA0945]
   KEGG R00006, R00226

5. Itaconate:CoA ligase (ADP-forming), EC 6.2.1.5
   CoA + itaconate(2-) + ATP <=> itaconyl-CoA(5-) + ADP + phosphate  (intracellular)
   Genes: sucD [BR1925] or sucC [BR1926]
   KEGG R02404

Genes: leuC, leuD, leuB, ilvN, BR_RS06415, BR_RS14470, sucD, sucC

Subsystem: C5-Branched dibasic acid metabolism